Selenocompound metabolism - Chryseobacterium joostei
KEGG pathway cjt00450
Organism: Chryseobacterium joostei (Prokaryotes > Bacteria > Bacteroidota > Chryseobacterium)
The steps and any description are KEGG's general ones. This genome's genes are matched to them by orthology.
Class: Metabolism > Metabolism of other amino acids

## Reactions
L-Selenocysteine => L-Alanine + Hydrogen selenide. L-Selenocysteine + Reduced acceptor <=> Hydrogen selenide + L-Alanine + Acceptor (R03599, EC 4.4.1.16). Catalysed by cysteine desulfurase / selenocysteine lyase: EG359_15530.
Selenate => Adenylyl selenate. ATP + Selenate <=> Diphosphate + Adenylyl selenate (R04929, EC 2.7.7.4). Catalysed by sulfate adenylyltransferase subunit 1: EG359_03405; sulfate adenylyltransferase subunit 2: cysD (EG359_03400).
Se-Methyl-L-selenocysteine => Methaneselenol. Se-Methyl-L-selenocysteine + H2O <=> Pyruvate + Ammonia + Methaneselenol (R09366, EC 4.4.1.1). Catalysed by cystathionine gamma-lyase: EG359_08755.
Selenohomocysteine => L-Selenomethionine. Selenohomocysteine + 5-Methyltetrahydropteroyltri-L-glutamate <=> L-Selenomethionine + Tetrahydropteroyltri-L-glutamate (R09365, EC 2.1.1.13, 2.1.1.14). Catalysed by 5-methyltetrahydrofolate--homocysteine methyltransferase: EG359_17210, metH (EG359_17220); 5-methyltetrahydropteroyltriglutamate--homocysteine methyltransferase: EG359_03500.
L-Selenomethionine => Methaneselenol. L-Selenomethionine + H2O <=> Methaneselenol + Ammonia + 2-Oxobutanoate (R04770, EC 4.4.1.1, 4.4.1.11). Catalysed by cystathionine gamma-lyase: EG359_08755; methionine-gamma-lyase: EG359_21530.
L-Selenomethionine => Selenomethionyl-tRNA(Met). ATP + L-Selenomethionine + tRNA(Met) <=> AMP + Diphosphate + Selenomethionyl-tRNA(Met) (R04773, EC 6.1.1.10). Catalysed by methionyl-tRNA synthetase: EG359_00065.
Selenite => Hydrogen selenide. Hydrogen selenide + 3 NADP+ + 3 H2O <=> Selenite + 3 NADPH + 5 H+ (R03596, EC 1.8.1.9). Catalysed by thioredoxin reductase (NADPH): trxB (EG359_00575), EG359_19535.
Methylselenic acid => Methaneselenol. 2 NADPH + 2 H+ + Methylselenic acid <=> 2 NADP+ + 2 H2O + Methaneselenol (R09372, EC 1.8.1.9). Catalysed by thioredoxin reductase (NADPH): trxB, EG359_19535.

## Compounds on the reference map, across all species
Protein; L-Alanine; Hydrogen selenide; Dimethyl selenide; Selenophosphoric acid; L-Selenomethionine; Selenomethionyl-tRNA(Met); Selenite; Adenylyl selenate; L-Selenocysteine; Se-Methyl-L-selenocysteine; Se-Methylselenomethionine; gamma-Glutamyl-Se-methylselenocysteine; Selenate; Selenohomocysteine; L-Selenocystathionine; Methaneselenol; L-Seryl-tRNA(Sec); L-Selenocysteinyl-tRNA(Sec); O-Phosphoseryl-tRNA(Sec); Selenodiglutathione; Glutathioselenol; Trimethylselenonium; 1-Methylseleno-N-acetyl-D-galactosamine; Methylselenic acid; Methylselenopyruvate; Methylselenocysteine Se-oxide
